# Phosphotransferase system (PTS) - Sodalis endosymbiont of Henestaris halophilus
KEGG pathway seny02060
Organism: Sodalis endosymbiont of Henestaris halophilus (Prokaryotes > Bacteria > Enterobacteria > Sodalis)
Genes are placed on KEGG's reference pathway by orthology. The organism may not use every step.
Class: Environmental Information Processing > Membrane transport

The phosphoenolpyruvate (PEP)-dependent phosphotransferase system (PTS) is a major mechanism used by bacteria for uptake of carbohydrates, particularly hexoses, hexitols, and disaccharides, where the source of energy is from PEP. The PTS consists of two general components, enzyme I (EI) and histidine phosphocarrier protein (HPr), and of membrane-bound sugar specific permeases (enzymes II). Each enzyme II (EII) complex consists of one or two hydrophobic integral membrane domains (domains C and D) and two hydrophilic domains (domains A and B). EII complexes may exist as distinct proteins or as a single multidomain protein. The PTS catalyzes the uptake of carbohydrates and their conversion into their respective phosphoesters during transport. There are four successive phosphoryl transfers in the PTS. Initial autophosphorylation of EI, using PEP as a substrate, is followed by transfer of the phosphoryl group from EI to HPr. EIIA catalyzes the self-phosphoryl transfer from HPr after which the phosphoryl group is transferred to histidine or cysteine residues of EIIB. The sugar is transported through the membrane-bound EIIC and is phosphorylated by the appropriate sugar-specific EIIB.

## Interactions and regulation (reference wiring, genes placed by orthology)
  ptsI activates ptsH by phosphorylation.
  ptsH activates the complex of manZ + manY + manX by phosphorylation.
  The complex of manZ + manY + manX is linked to D-Mannose 6-phosphate (relation type not given).
  D-Mannose is linked to the complex of manZ + manY + manX (relation type not given).
  Nitrogen is linked to ptsN (relation type not given).

## Genes
  ptsH (HBA_0148): Phosphocarrier protein HPr [K02784]
  ptsI (HBA_0149): Phosphoenolpyruvate-protein phosphotransferase [K08483; EC 2.7.3.9]
  manZ (HBA_0470): Mannose permease IID component [K02796]
  manY (HBA_0471): Mannose permease IIC component [K02795]
  manX (HBA_0472): PTS system mannose-specific EIIAB component [K02794; EC 2.7.1.191]
  ptsN (HBA_0836): Nitrogen regulatory protein [K02806; EC 2.7.1.-]

## Compounds on the reference map, across all species
Pyruvate; D-Glucose; Ascorbate; Phosphoenolpyruvate; Sucrose; D-Glucose 6-phosphate; D-Fructose; D-Galactose; N-Acetyl-D-glucosamine; D-Mannose; Cellobiose; Maltose; Lactose; D-Mannose 6-phosphate; D-Glucosamine; D-Glucosamine 6-phosphate; D-Fructose 1,6-bisphosphate; N-Acetyl-D-glucosamine 6-phosphate; Mannitol; D-Mannitol 1-phosphate; alpha,alpha'-Trehalose 6-phosphate; Nitrogen; D-Sorbitol; alpha,alpha-Trehalose; D-Fructose 1-phosphate; Sorbitol 6-phosphate; D-Galactose 6-phosphate; N-Acetyl-D-galactosamine; Salicin; Sorbose; Chitobiose; Galactitol; D-Glucoside; D-Galactosamine; N-Acetylmuramate; Sorbose 1-phosphate; Maltose 6'-phosphate; 2-Amino-2-deoxy-D-gluconate; 6-Phospho-beta-D-glucosyl-(1,4)-D-glucose; Lactose 6'-phosphate; Arbutin; Arbutin 6-phosphate; Salicin 6-phosphate; Galactitol 1-phosphate; N-Acetyl-D-galactosamine 6-phosphate; D-Galactosamine 6-phosphate; 2-O-(alpha-D-Mannosyl)-D-glycerate; L-Ascorbate 6-phosphate; Fructoselysine; Fructoselysine 6-phosphate; Sucrose 6-phosphate; N-Acetylmuramic acid 6-phosphate; 2-O-(6-Phospho-alpha-mannosyl)-D-glycerate; D-Glucosaminate-6-phosphate; Glucoselysine; Glucoselysine-6-phosphate; N,N'-Diacetylchitobiose 6'-phosphate

## Related pathways
  Fructose and mannose metabolism
